Propanoyl-CoA degradation in Prevotella pectinovora

Class: Metabolic intermediate metabolism. Proteins placed by automatic annotation (unreviewed entries).

Sub-pathway: succinyl-CoA from propanoyl-CoA
Step 3 of 3: methylmalonyl-CoA mutase (EC 5.4.99.2). Genes: ST44_11555 (A0A0D0ITF8)
  (R)-methylmalonyl-CoA = succinyl-CoA [RHEA:22888]
